MapMan bin: Phytohormone action > ethylene > biosynthesis > 1-aminocyclopropane-1-carboxylate (ACC) synthase
Species: Aquilegia oxysepala
Database: MapMan bin assignment (PLAZA 5.0)
Identifier: 11.5.1.1
Parent bin: Phytohormone action > ethylene > biosynthesis

Genes assigned to this bin (4):
Aqoxy5G04075, Aqoxy5G04076, Aqoxy6G02943, Aqoxy7G01267
